Organism: Erysiphe necator. Proteins placed by automatic annotation (unreviewed entries).

Other members. Genes: EV44_g2104 (A0A0B1P096)

Pathway: ergosterol biosynthesis (steroid metabolism) in Erysiphe necator.
